A KEGG organism pathway
Organism: Thermococcus sibiricus (Prokaryotes > Archaea > Methanobacteriota > Thermococcus)
The steps and any description are KEGG's general ones. This genome's genes are matched to them by orthology.

[Reaction sequence 1 (genes listed for only part of it)]
Step 1: Acetyl-CoA <=> Acetoacetyl-CoA. 2 Acetyl-CoA <=> CoA + Acetoacetyl-CoA (R00238, EC 2.3.1.9). Catalysed by acetyl-CoA C-acetyltransferase: TSIB_0800.
Step 2: Acetoacetyl-CoA + Acetyl-CoA => (S)-3-Hydroxy-3-methylglutaryl-CoA. (S)-3-Hydroxy-3-methylglutaryl-CoA + CoA <=> Acetyl-CoA + H2O + Acetoacetyl-CoA (R01978, EC 2.3.3.10). Catalysed by hydroxymethylglutaryl-CoA synthase: TSIB_0799.
Step 3: (S)-3-Hydroxy-3-methylglutaryl-CoA => (R)-Mevalonate. (R)-Mevalonate + CoA + 2 NADP+ <=> (S)-3-Hydroxy-3-methylglutaryl-CoA + 2 NADPH + 2 H+ (R02082, EC 1.1.1.34). Catalysed by hydroxymethylglutaryl-CoA reductase (NADPH): TSIB_0612.
Step 4: (R)-Mevalonate => (R)-5-Phosphomevalonate. ATP + (R)-Mevalonate <=> ADP + (R)-5-Phosphomevalonate (R02245, EC 2.7.1.36). Catalysed by mevalonate kinase: TSIB_1226.
Step 5: (R)-5-Phosphomevalonate => trans-Anhydromevalonate 5-phosphate. (R)-5-Phosphomevalonate <=> trans-Anhydromevalonate 5-phosphate + H2O (R12894, EC 4.2.1.182). Catalysed by phosphomecalonate degydratase small subunit: TSIB_1943; phosphomecalonate degydratase large subunit: TSIB_1944.
Step 6: trans-Anhydromevalonate 5-phosphate => Isopentenyl phosphate. trans-Anhydromevalonate 5-phosphate <=> Isopentenyl phosphate + CO2 (R12895, EC 4.1.1.126). Catalysed by flavin prenyltransferase: TSIB_0506; anhydromevalonate phosphate decarboxylase: TSIB_0620.
Step 7: From the product of step 3: (R)-Mevalonate => (R)-Mevalonate 3-phosphate. Reaction R10779. No gene is listed for this step.
Step 8: (R)-Mevalonate 3-phosphate => (R)-Mevalonate 3,5-bisphosphate. Reaction R10780. No gene is listed for this step.
Step 9: (R)-Mevalonate 3,5-bisphosphate => Isopentenyl phosphate. Reaction R10781. No gene is listed for this step.
Step 10: Isopentenyl phosphate => Isopentenyl diphosphate. ATP + Isopentenyl phosphate <=> ADP + Isopentenyl diphosphate (R10093, EC 2.7.4.26). Catalysed by isopentenyl phosphate kinase: TSIB_1230.
Step 11: Isopentenyl diphosphate <=> Dimethylallyl diphosphate (R01123, EC 5.3.3.2). Catalysed by isopentenyl-diphosphate Delta-isomerase: TSIB_1231.

[Reaction sequence 2]
Step 1: Dimethylallyl diphosphate + Isopentenyl diphosphate => Geranyl diphosphate. Dimethylallyl diphosphate + Isopentenyl diphosphate <=> Diphosphate + Geranyl diphosphate (R01658, EC 2.5.1.1). Catalysed by geranylgeranyl diphosphate synthase, type I: TSIB_1233.
Step 2: Geranyl diphosphate + Isopentenyl diphosphate => trans,trans-Farnesyl diphosphate. Geranyl diphosphate + Isopentenyl diphosphate <=> Diphosphate + trans,trans-Farnesyl diphosphate (R02003, EC 2.5.1.10). Catalysed by geranylgeranyl diphosphate synthase, type I: TSIB_1233.
Step 3: trans,trans-Farnesyl diphosphate + Isopentenyl diphosphate => Geranylgeranyl diphosphate. trans,trans-Farnesyl diphosphate + Isopentenyl diphosphate <=> Diphosphate + Geranylgeranyl diphosphate (R02061, EC 2.5.1.29). Catalysed by geranylgeranyl diphosphate synthase, type I: TSIB_1233.

[Further reactions]
Geranylgeranyl diphosphate => tritrans,heptacis-Undecaprenyl diphosphate. Geranylgeranyl diphosphate + 7 Isopentenyl diphosphate <=> 7 Diphosphate + tritrans,heptacis-Undecaprenyl diphosphate (R09730, EC 2.5.1.89). Catalysed by tritrans,polycis-undecaprenyl-diphosphate synthase [geranylgeranyl-diphosphate specific]: TSIB_1513.

The pathway described above: Terpenoid backbone biosynthesis - Thermococcus sibiricus
KEGG pathway tsi00900
Class: Metabolism > Metabolism of terpenoids and polyketides

[Modules complete in this genome]
C10-C20 isoprenoid biosynthesis, bacteria (M00364)
C10-C20 isoprenoid biosynthesis, archaea (M00365)
C5 isoprenoid biosynthesis, mevalonate pathway, archaea (M00849)
